A KEGG organism pathway
Organism: Teleopsis dalmanni (Malaysian stalk-eyed fly) (Eukaryotes > Animals > Insects > Diptera)
Genes are placed on KEGG's reference pathway by orthology. The organism may not use every step.

## Genes
119661908: RING-box protein 1A-like [K03868; EC 2.3.2.32]
Roc1a (119669149): RING-box protein 1A [K03868; EC 2.3.2.32]
119671315: RING-box protein 1-like [K03868; EC 2.3.2.32]
119671343: RING-box protein 1-like [K03868; EC 2.3.2.32]
119671347: RING-box protein 1-like [K03868; EC 2.3.2.32]
119672072: RING-box protein 1A [K03868; EC 2.3.2.32]
119677018: RING-box protein 1-like [K03868; EC 2.3.2.32]
119679884: RING-box protein 1-like [K03868; EC 2.3.2.32]
119680239: RING-box protein 1-like [K03868; EC 2.3.2.32]
119685952: RING-box protein 1-like [K03868; EC 2.3.2.32]
119685953: RING-box protein 1-like [K03868; EC 2.3.2.32]
119687493: RING-box protein 1b-like [K03868; EC 2.3.2.32]
119688891: RING-box protein 1A-like [K03868; EC 2.3.2.32]
119689574: RING-box protein 1A-like [K03868; EC 2.3.2.32]
119689652: RING-box protein 1b-like [K03868; EC 2.3.2.32]
Cul4 (119683614): cullin-4A [K10609]
pic (119678688): DNA damage-binding protein 1 isoform X1 [K10610]
119673966: DNA repair protein complementing XP-C cells homolog [K10838]
119671996: UV excision repair protein RAD23 homolog B-like [K10839]
Rad23 (119679163): UV excision repair protein RAD23 homolog A [K10839]
RpII215 (119671088): DNA-directed RNA polymerase II subunit RPB1 [K03006; EC 2.7.7.6]
119672424: DNA-directed RNA polymerase II subunit RPB1-like [K03006; EC 2.7.7.6]
119676484: DNA-directed RNA polymerase II subunit RPB1-like [K03006; EC 2.7.7.6]
RpII140 (119677364): DNA-directed RNA polymerase II subunit RPB2 [K03010; EC 2.7.7.6]
119687862: DNA-directed RNA polymerase II subunit RPB2-like [K03010; EC 2.7.7.6]
RpII33 (119669638): DNA-directed RNA polymerase II subunit RPB3 [K03011]
119682605: DNA-directed RNA polymerase II subunit RPB3-like [K03011]
119661942: DNA-directed RNA polymerase II subunit Rpb4-like [K03012]
119661943: DNA-directed RNA polymerase II subunit Rpb4-like [K03012]
Rpb5 (119669966): DNA-directed RNA polymerases I, II, and III subunit RPABC1 [K03013]
119662205: DNA-directed RNA polymerases I, II, and III subunit RPABC2-like [K03014]
119680533: DNA-directed RNA polymerases I, II, and III subunit RPABC2-like [K03014]
119681798: DNA-directed RNA polymerases I, II, and III subunit RPABC2-like [K03014]
119662572: DNA-directed RNA polymerase II subunit RPB7-like [K03015]
Rpb7 (119679954): DNA-directed RNA polymerase II subunit RPB7 [K03015]
119686163: DNA-directed RNA polymerase II subunit RPB7-like [K03015]
119688598: DNA-directed RNA polymerase II subunit RPB7-like [K03015]
119669674: DNA-directed RNA polymerases I, II, and III subunit rpabc3-like [K03016]
Rpb8 (119672029): DNA-directed RNA polymerases I, II, and III subunit RPABC3 [K03016]
119684085: DNA-directed RNA polymerases I, II, and III subunit RPABC3-like [K03016]
119687165: DNA-directed RNA polymerases I, II, and III subunit rpabc3-like [K03016]
119662243: DNA-directed RNA polymerase II subunit RPB9-like [K03017]
RpII15 (119681557): DNA-directed RNA polymerase II subunit RPB9 [K03017]
Rpb10 (119681950): DNA-directed RNA polymerases I, II, and III subunit RPABC5 [K03007]
119662600: DNA-directed RNA polymerases II, IV and V subunit 12-like [K03009]
119680716: DNA-directed RNA polymerases I, II, and III subunit RPABC4-like [K03009]
119680717: DNA-directed RNA polymerases I, II, and III subunit RPABC4-like [K03009]
119687257: DNA-directed RNA polymerases I, II, and III subunit rpabc4-like [K03009]
119674379: DNA-directed RNA polymerase II subunit RPB11-a-like [K03008]
119683073: DNA-directed RNA polymerase II subunit RPB11-like isoform X1 [K03008]
Rpb11 (119683075): DNA-directed RNA polymerase II subunit RPB11 isoform X1 [K03008]
Polr2M (119686119): uncharacterized protein LOC119686119 [K21987]
119671317: cyclin-dependent kinase 7-like [K02202; EC 2.7.11.22, 2.7.11.23]
119671320: cyclin-dependent kinase 7-like [K02202; EC 2.7.11.22, 2.7.11.23]
119680785: CDK-activating kinase assembly factor MAT1-like [K10842]
119685878: CDK-activating kinase assembly factor MAT1-like [K10842]
119680613: cyclin-H-like [K06634]
119681150: cyclin-H-like [K06634]
hay (119673624): general transcription and DNA repair factor IIH helicase subunit XPB [K10843; EC 5.6.2.4]
119674516: general transcription and DNA repair factor IIH helicase subunit XPD-like [K10844; EC 5.6.2.3]
Xpd (119684504): general transcription and DNA repair factor IIH helicase subunit XPD [K10844; EC 5.6.2.3]
119662731: general transcription factor IIH subunit 5-like [K10845]
119677825: general transcription factor IIH subunit 5-like [K10845]
119681413: general transcription factor IIH subunit 5-like [K10845]
119681632: general transcription factor IIH subunit 5-like [K10845]
119681619: general transcription factor IIH subunit 1-like isoform X1 [K03141]
119682856: general transcription factor IIH subunit 1-like isoform X1 [K03141]
Ssl1 (119662383): general transcription factor IIH subunit 2 [K03142]
119670619: general transcription factor IIH subunit 2-like [K03142]
119670620: general transcription factor IIH subunit 2-like [K03142]
Tfb4 (119687192): general transcription factor IIH subunit 3 [K03143]
119673378: general transcription factor IIH subunit 4-like [K03144]
119673382: general transcription factor IIH subunit 4-like [K03144]
Xpac (119677584): DNA repair protein complementing XP-A cells homolog [K10847]
119677873: replication protein A 70 kDa DNA-binding subunit-like [K07466]
119682197: replication protein A 70 kDa DNA-binding subunit-like [K07466]
RPA2 (119671717): replication protein A 32 kDa subunit [K10739]
RPA3 (119681942): uncharacterized protein LOC119681942 [K10740]
mei-9 (119669985): DNA repair endonuclease XPF [K10848; EC 3.1.-.-]
119671692: DNA excision repair protein ERCC-1-like [K10849]
119671694: DNA excision repair protein ERCC-1-like [K10849]
PolD1 (119668375): DNA polymerase delta catalytic subunit [K02327; EC 2.7.7.7]
PolD2 (119663251): DNA polymerase delta subunit 2 [K02328]
PolD3 (119687428): uncharacterized protein LOC119687428 [K03504]
DNApol-epsilon255 (119683705): DNA polymerase epsilon catalytic subunit 1 [K02324; EC 2.7.7.7]
DNApol-epsilon58 (119672025): DNA polymerase epsilon subunit 2 [K02325; EC 2.7.7.7]
119663343: DNA polymerase epsilon subunit 3-like [K02326; EC 2.7.7.7]
119668756: DNA polymerase epsilon subunit 3-like [K02326; EC 2.7.7.7]
119687853: DNA polymerase epsilon subunit 3-like [K02326; EC 2.7.7.7]
PolE4 (119681746): DNA polymerase epsilon subunit 4 [K03506; EC 2.7.7.7]
119662066: proliferating cell nuclear antigen [K04802]
119680948: proliferating cell nuclear antigen-like [K04802]
119681211: proliferating cell nuclear antigen-like [K04802]
119679103: replication factor C subunit 1-like [K10754]
119679560: replication factor C subunit 1-like [K10754]
RfC4 (119672341): replication factor C subunit 2 [K10755]
119681175: replication factor C subunit 4 [K10755]
119669191: replication factor C subunit 5-like isoform X1 [K10756]
119669196: replication factor C subunit 5-like isoform X1 [K10756]
RfC38 (119670285): replication factor C subunit 3 [K10756]

Name of this pathway: Nucleotide excision repair - Teleopsis dalmanni (Malaysian stalk-eyed fly)
KEGG pathway tda03420
Class: Genetic Information Processing > Replication and repair
